RNA degradation - Luteibacter rhizovicinus DSM 16549
KEGG pathway lrz03018
Organism: Luteibacter rhizovicinus DSM 16549 (Prokaryotes > Bacteria > other Gammaproteobacteria > Luteibacter)
Derived from the reference map by orthology, which does not show that the pathway is active here.
Class: Genetic Information Processing > Folding, sorting and degradation

The correct processing, quality control and turnover of cellular RNA molecules are critical to many aspects in the expression of genetic information. In eukaryotes, two major pathways of mRNA decay exist and both pathways are initiated by poly(A) shortening of the mRNA. In the 5' to 3' pathway, this is followed by decapping which then permits the 5' to 3' exonucleolytic degradation of transcripts. In the 3' to 5' pathway, the exosome, a large multisubunit complex, plays a key role. The exosome exists in archaeal cells, too. In bacteria, endoribonuclease E, a key enzyme involved in RNA decay and processing, organizes a protein complex called degradosome. RNase E or R interacts with the phosphate-dependent exoribonuclease polynucleotide phosphorylase, DEAD-box helicases, and additional factors in the RNA-degrading complex.

Genes:
- BJI69_05885: RNA pyrophosphohydrolase [K08311; EC 3.6.1.-]
- BJI69_14520: hypothetical protein [K08300; EC 3.1.26.12]
- BJI69_05315: ATP-dependent RNA helicase RhlB [K03732; EC 5.6.2.7]
- BJI69_00190: phosphopyruvate hydratase [K01689; EC 4.2.1.11]
- BJI69_21225: polyribonucleotide nucleotidyltransferase [K00962; EC 2.7.7.8]
- BJI69_00955: RNA helicase [K11927; EC 5.6.2.7]
- BJI69_00970: ATP-dependent RNA helicase [K05592; EC 5.6.2.7]
- BJI69_11735: ATP-dependent DNA helicase RecQ [K03654; EC 5.6.2.4]
- BJI69_05325: transcription termination factor Rho [K03628]
- BJI69_20690: molecular chaperone DnaK [K04043]
- BJI69_04505: chaperonin GroL [K04077; EC 5.6.1.7]
- BJI69_00425: RNA chaperone Hfq [K03666]
- BJI69_00350: RNA degradosome polyphosphate kinase [K00937; EC 2.7.4.1]
- BJI69_01285: RNA degradosome polyphosphate kinase [K00937; EC 2.7.4.1]
- BJI69_11890: polyphosphate kinase 2 [K22468; EC 2.7.4.34]
- BJI69_00245: poly(A) polymerase [K00970; EC 2.7.7.19]
